Glyoxylate and dicarboxylate metabolism - Apostichopus japonicus (Japanese sea cucumber)
KEGG pathway ajj00630
Organism: Apostichopus japonicus (Japanese sea cucumber) (Eukaryotes > Animals > other Deuterostomes > Echinoderms)
Genes are placed on KEGG's reference pathway by orthology. The organism may not use every step.
Only part of this genome's gene assignments is listed here.
Class: Metabolism > Carbohydrate metabolism

[Propanoyl-CoA metabolism, propanoyl-CoA => succinyl-CoA (module M00741, complete in this genome)]
1. Propanoyl-CoA => (S)-Methylmalonyl-CoA. ATP + Propanoyl-CoA + HCO3- <=> ADP + Orthophosphate + (S)-Methylmalonyl-CoA (R01859, EC 6.4.1.3). Catalysed by propionyl-CoA carboxylase alpha subunit: 139975343; propionyl-CoA carboxylase beta subunit: 139975112.
2. (S)-Methylmalonyl-CoA => (R)-Methylmalonyl-CoA. (R)-Methylmalonyl-CoA <=> (S)-Methylmalonyl-CoA (R02765, EC 5.1.99.1). Catalysed by methylmalonyl-CoA/ethylmalonyl-CoA epimerase: 139978607.
3. (R)-Methylmalonyl-CoA <=> Succinyl-CoA (R00833, EC 5.4.99.2). Catalysed by methylmalonyl-CoA mutase: 139958727.

[Photorespiration (module M00532, partly present)]
1. D-Ribulose 1,5-bisphosphate => 2-Phosphoglycolate + 3-Phospho-D-glycerate. Reaction R03140.
2. 2-Phosphoglycolate => Glycolate. 2-Phosphoglycolate + H2O <=> Glycolate + Orthophosphate (R01334, EC 3.1.3.18). Catalysed by phosphoglycolate phosphatase: 139969663, 139969832.
3. Glycolate + Oxygen <=> Glyoxylate + Hydrogen peroxide (R00475, EC 1.1.3.15). Catalysed by (S)-2-hydroxy-acid oxidase: 139961206, 139961208, 139962432, 139962753, 139962754, 139962944, 139963065, 139963168, 139965318, 139965338, 139966627, 139966954, 139968071, 139969606, 139970637, 139970957, 139974036.
4. Hydrogen peroxide => Oxygen. 2 Hydrogen peroxide <=> Oxygen + 2 H2O (R00009, EC 1.11.1.6). Catalysed by catalase: 139965782.
5. From the product of step 3: Glyoxylate + L-Glutamate => 2-Oxoglutarate + Glycine. Glycine + 2-Oxoglutarate <=> Glyoxylate + L-Glutamate (R00372, EC 2.6.1.44). Catalysed by alanine-glyoxylate transaminase / (R)-3-amino-2-methylpropionate-pyruvate transaminase: 139959343, 139965034; alanine-glyoxylate transaminase / serine-glyoxylate transaminase / serine-pyruvate transaminase: 139975588.
  Alternative to step 5: Glyoxylate => Glycine. L-Alanine + Glyoxylate <=> Pyruvate + Glycine (R00369, EC 2.6.1.44). Catalysed by alanine-glyoxylate transaminase / (R)-3-amino-2-methylpropionate-pyruvate transaminase: 139959343, 139965034; alanine-glyoxylate transaminase / serine-glyoxylate transaminase / serine-pyruvate transaminase: 139975588.
6. Glycine => L-Serine. 5,10-Methylenetetrahydrofolate + Glycine + H2O <=> Tetrahydrofolate + L-Serine (R00945, EC 2.1.2.1). Catalysed by glycine hydroxymethyltransferase: 139960024, 139966592.
7. L-Serine + Glyoxylate <=> Hydroxypyruvate + Glycine (R00588, EC 2.6.1.45). Catalysed by alanine-glyoxylate transaminase / serine-glyoxylate transaminase / serine-pyruvate transaminase: 139975588.
8. Hydroxypyruvate => D-Glycerate. D-Glycerate + NAD+ <=> Hydroxypyruvate + NADH + H+ (R01388, EC 1.1.1.81). Catalysed by glyoxylate/hydroxypyruvate reductase: 139969027. Alternatively: D-Glycerate + NADP+ <=> Hydroxypyruvate + NADPH + H+ (R01392, EC 1.1.1.79, 1.1.1.81). Catalysed by glyoxylate/hydroxypyruvate reductase: 139969027.
9. D-Glycerate => 3-Phospho-D-glycerate. Reaction R01514.
10. From the product of step 7: Glycine => Ammonia. Glycine + Tetrahydrofolate + NAD+ <=> 5,10-Methylenetetrahydrofolate + Ammonia + CO2 + NADH + H+ (R01221, EC 1.4.1.27). Catalysed by glycine cleavage system P protein (glycine dehydrogenase): 139956782; dihydrolipoyl dehydrogenase: 139961941; glycine cleavage system T protein (aminomethyltransferase): 139960821; glycine cleavage system H protein: 139965353.

[Glyoxylate cycle (module M00012, partly present)]
1. Acetyl-CoA + Oxaloacetate <=> Citrate. Citrate + CoA <=> Acetyl-CoA + H2O + Oxaloacetate (R00351, EC 2.3.3.1). Catalysed by citrate synthase: 139958406.
2. Citrate <=> cis-Aconitate. Citrate <=> cis-Aconitate + H2O (R01325, EC 4.2.1.3). Catalysed by aconitate hydratase: 139959809, 139966806.
3. cis-Aconitate <=> Isocitrate. Isocitrate <=> cis-Aconitate + H2O (R01900, EC 4.2.1.3). Catalysed by aconitate hydratase: 139959809, 139966806.
4. Isocitrate => Glyoxylate. Reaction R00479.
5. Acetyl-CoA + Glyoxylate => (S)-Malate. Reaction R00472 or R00473 then R10612.
6. (S)-Malate <=> Oxaloacetate. (S)-Malate + NAD+ <=> Oxaloacetate + NADH + H+ (R00342, EC 1.1.1.37). Catalysed by malate dehydrogenase: 139970770; malate dehydrogenase: 139980814.

[Further reactions]
  Acetyl-CoA => Acetoacetyl-CoA. 2 Acetyl-CoA <=> CoA + Acetoacetyl-CoA (R00238, EC 2.3.1.9). Catalysed by acetyl-CoA C-acetyltransferase: 139962987, 139974660.
  (2S)-Ethylmalonyl-CoA <=> (2R)-Ethylmalonyl-CoA (R09979, EC 5.1.99.1). Catalysed by methylmalonyl-CoA/ethylmalonyl-CoA epimerase: 139978607.
  Glycolate <=> Glyoxylate. Glycolate + NADP+ <=> Glyoxylate + NADPH + H+ (R00465, EC 1.1.1.79). Catalysed by glyoxylate/hydroxypyruvate reductase: 139969027.
  L-Glutamate => L-Glutamine. ATP + L-Glutamate + Ammonia <=> ADP + Orthophosphate + L-Glutamine (R00253, EC 6.3.1.2). Catalysed by glutamine synthetase: 139963496.
  Hydroxypyruvate <=> 2-Hydroxy-3-oxopropanoate (R01394, EC 5.3.1.22). Catalysed by hydroxypyruvate isomerase: 139977527.
  D-Glycerate => 2-Phospho-D-glycerate. D-Glycerate + ATP <=> 2-Phospho-D-glycerate + ADP (R08572, EC 2.7.1.165). Catalysed by glycerate 2-kinase: 139961118.
  Acetate => Acetyl-CoA. ATP + Acetate + CoA <=> AMP + Diphosphate + Acetyl-CoA (R00235, EC 6.2.1.1). Catalysed by acetyl-CoA synthetase: 139971984, 139971986, 139971987, 139973375.
  4-Hydroxy-2-oxoglutarate <=> Pyruvate + Glyoxylate (R00470, EC 4.1.3.16). Catalysed by 4-hydroxy-2-oxoglutarate aldolase: 139968029.
  N-Formylderivatives => Formate. L-Formylkynurenine + H2O <=> Formate + L-Kynurenine (R01959, EC 3.5.1.9). Catalysed by arylformamidase: 139963732.

[Modules complete in this genome]
  Propanoyl-CoA metabolism, propanoyl-CoA => succinyl-CoA (M00741)
  Glycine cleavage system (M00621)
